Selenocysteinyl-tRNA(Sec) biosynthesis in Actinomadura chibensis

Class: Aminoacyl-tRNA biosynthesis. Proteins placed by automatic annotation (unreviewed entries).

Sub-pathway: L-seryl-tRNA(Sec) from L-serine and tRNA(Sec)
Step 1 of 1: serine--tRNA ligase (EC 6.1.1.11). Genes: serS (FXF69_09885, A0A5D0NXY8)
  tRNA(Sec) + L-serine + ATP = L-seryl-tRNA(Sec) + AMP + diphosphate + H(+) [RHEA:42580]
  tRNA(Ser) + L-serine + ATP = L-seryl-tRNA(Ser) + AMP + diphosphate + H(+) [RHEA:12292]

Sub-pathway: selenocysteinyl-tRNA(Sec) from L-seryl-tRNA(Sec) (bacterial route)
Step 1 of 1: L-seryl-tRNA(Sec) selenium transferase (EC 2.9.1.1). Genes: selA (FXF69_37515, A0A5D0N9U8)
  L-seryl-tRNA(Sec) + selenophosphate + H(+) = L-selenocysteinyl-tRNA(Sec) + phosphate [RHEA:22728]
